N(7)-methylguanine-tRNA biosynthesis in Limisphaera ngatamarikiensis

Class: tRNA modification. Proteins placed by automatic annotation (unreviewed entries).

Member: tRNA (guanine(46)-N(7))-methyltransferase (EC 2.1.1.33). Genes: trmB (G4L39_01695, A0A6M1RTL4)
  guanosine(46) in tRNA + S-adenosyl-L-methionine = N(7)-methylguanosine(46) in tRNA + S-adenosyl-L-homocysteine [RHEA:42708]
